Organism: Neorhizobium lilium. Proteins placed by automatic annotation (unreviewed entries).

Member: phosphatidylglycerol--prolipoprotein diacylglyceryl transferase (EC 2.5.1.145). Genes: lgt (EPK99_08445, A0A3S4URN2)
  L-cysteinyl-[prolipoprotein] + a 1,2-diacyl-sn-glycero-3-phospho-(1'-sn-glycerol) = an S-1,2-diacyl-sn-glyceryl-L-cysteinyl-[prolipoprotein] + sn-glycerol 1-phosphate + H(+) [RHEA:56712]

Pathway: lipoprotein biosynthesis (diacylglyceryl transfer) (protein modification) in Neorhizobium lilium.
